L-rhamnose degradation in Eisenbergiella massiliensis

Class: Carbohydrate degradation. Proteins placed by automatic annotation (unreviewed entries).

Sub-pathway: glycerone phosphate from L-rhamnose
Step 1 of 3: L-rhamnose isomerase (EC 5.3.1.14). Genes: rhaA (DXC51_18985, A0A3E3HZW3)
  L-rhamnopyranose = L-rhamnulose [RHEA:23160]
Step 3 of 3: rhamnulose-1-phosphate aldolase (EC 4.1.2.19). Genes: rhaD (DXC51_18270, A0A3E3I1A2)
  L-rhamnulose 1-phosphate = (S)-lactaldehyde + dihydroxyacetone phosphate [RHEA:19689]
